Regulon: Pavir.2NG407700 targets
Species: Panicum virgatum
Database: PlantRegMap
Method: promoter motif matches that lie in conserved elements or pass the FunTFBS conservation filter

Targets with a functional binding site (FunTFBS) (22):
Pavir.6NG209400, Pavir.2KG011800, Pavir.4NG047600, Pavir.3KG382200, Pavir.4NG172100, Pavir.1NG335300, Pavir.7NG272700, Pavir.9KG508700, Pavir.5NG641500, Pavir.2NG099400, Pavir.1NG515800, Pavir.9KG563600, Pavir.2KG521500, Pavir.5KG086300, Pavir.5KG151100, Pavir.9NG813100, Pavir.6KG262000, Pavir.1KG317400, Pavir.9NG494900, Pavir.5KG186900, Pavir.9NG418000, Pavir.5KG578600

Targets with a motif in a conserved element (91):
Pavir.J168400, Pavir.J012400, Pavir.7NG019600, Pavir.8NG185500, Pavir.7NG265600, Pavir.2KG560100, Pavir.J337600, Pavir.9NG294500, Pavir.J221200, Pavir.5KG317900, Pavir.2NG196100, Pavir.3NG023100, Pavir.8NG097500, Pavir.9NG287000, Pavir.7KG191400, Pavir.2KG467300, Pavir.5NG495800, Pavir.8NG301000, Pavir.6NG205000, Pavir.5KG611900, Pavir.2KG449400, Pavir.7KG270000, Pavir.8KG102200, Pavir.6KG200800, Pavir.4KG045100,
Pavir.3KG297300, Pavir.2NG621000, Pavir.5NG026400, Pavir.8KG287800, Pavir.8NG295100, Pavir.8NG302100, Pavir.3NG100800, Pavir.8NG350400, Pavir.7NG351800, Pavir.8KG094500, Pavir.9NG604500, Pavir.9NG520600, Pavir.9KG299900, Pavir.9NG497200, Pavir.4KG041600, Pavir.J058100, Pavir.7KG084500, Pavir.8NG098600, Pavir.5KG455700, Pavir.9NG061000, Pavir.5NG329600, Pavir.3KG179700, Pavir.5NG464600, Pavir.7NG265700, Pavir.6NG019600,
Pavir.8KG330700, Pavir.5NG608100, Pavir.4NG186500, Pavir.3KG154600, Pavir.9NG787800, Pavir.9KG052600, Pavir.6NG346300, Pavir.6KG354600, Pavir.5NG012200, Pavir.5KG481700, Pavir.J693500, Pavir.1KG108800, Pavir.6KG023500, Pavir.2NG564000, Pavir.8KG108200, Pavir.7KG161200, Pavir.4KG269000, Pavir.4KG002100, Pavir.7NG319500, Pavir.7NG431500, Pavir.5KG651800, Pavir.9NG822200, Pavir.5KG453000, Pavir.8KG393200, Pavir.2NG032200,
Pavir.2NG566900, Pavir.8NG256200, Pavir.8KG022700, Pavir.9KG555200, Pavir.1KG052300, Pavir.4NG045100, Pavir.9NG497300, Pavir.4KG268900, Pavir.5KG574600, Pavir.1KG108700, Pavir.9NG776800, Pavir.4NG120700, Pavir.2KG518100, Pavir.7NG248800, Pavir.1KG394400, Pavir.8KG146300
